One subsystem of EMBL GEMs Olsenella scatoligenes SK9K4, a genome-scale metabolic model of Olsenella scatoligenes SK9K4: 9 reactions.
The model file names no subsystems; reactions are grouped by the subsystem or pathway that their identifiers have in BiGG, VMH, KEGG or MetaCyc, so a group may be only a fragment of its pathway.

1. FASm220
   3 H+ + (S)-Methylmalonyl-CoA + 2 NADPH + Arachidic acid -> CO2 + CoA + H2O + 2 NADP+ + Methyl behenic acid  (cytosol)

2. FASm240
   3 H+ + (S)-Methylmalonyl-CoA + 2 NADPH + Methyl behenic acid -> CO2 + CoA + H2O + 2 NADP+ + Dimethyl lignoceric acid  (cytosol)

3. FASm260
   3 H+ + (S)-Methylmalonyl-CoA + 2 NADPH + Dimethyl lignoceric acid -> CO2 + CoA + H2O + 2 NADP+ + Tri-methyl hexacosanoate  (cytosol)

4. FASm280
   3 H+ + (S)-Methylmalonyl-CoA + 2 NADPH + Tri-methyl hexacosanoate -> CO2 + CoA + H2O + 2 NADP+ + Tetra-methyl octacosanoate  (cytosol)

5. PDIMAS
   2 H+ + 2 Tetra-methyl octacosanoate + Phthiocerol A -> 2 H2O + Phthiocerol dimycocerosate A (Mtb)  (cytosol)

6. PREPTHS
   14 H+ + 2 Malonyl-CoA + 2 (S)-Methylmalonyl-CoA + 10 NADPH + Eicosanoyl-ACP (n-C20:0) -> 2 CO2 + 4 CoA + 5 H2O + 10 NADP+ + Phthiocerol precursor bound ACP  (cytosol)

7. PREPHACPH
   H2O + Phthiocerol precursor bound ACP -> Acyl carrier protein + H+ + Phthiocerol precursor  (cytosol)

8. PHTHDLS
   H+ + Phthiocerol precursor -> CO2 + Phthiodolone  (cytosol)

9. PHTHS
   S-Adenosyl-L-methionine + NADPH + Phthiodolone -> S-Adenosyl-L-homocysteine + NADP+ + Phthiocerol A  (cytosol)

Subsystem: Membrane Metabolism